One subsystem of KBase model GCF_000016325.1, a genome-scale metabolic model of Enterobacter sp. 638: 68 reactions and 133 genes.
The model file names no subsystems; reactions are grouped by the subsystem or pathway that their identifiers have in BiGG, VMH, KEGG or MetaCyc, so a group may be only a fragment of its pathway.

1. D-galactose transport via ABC system
   H2O [cytosol] + ATP [cytosol] + Galactose [extracellular space] -> ADP [cytosol] + Phosphate [cytosol] + H+ [cytosol] + Galactose [cytosol]
   Genes: ENT638_RS14195 and ENT638_RS14190 and ENT638_RS14185

2. D-xylose transport via ABC system
   H2O [cytosol] + ATP [cytosol] + Xylose [extracellular space] -> ADP [cytosol] + Phosphate [cytosol] + H+ [cytosol] + Xylose [cytosol]
   Genes: ENT638_RS00805 and ENT638_RS00810 and ENT638_RS00800

3. D-xylose transport in via proton symport
   H+ [extracellular space] + Xylose [extracellular space] <-> H+ [cytosol] + Xylose [cytosol]
   Genes: ENT638_RS02395 and ENT638_RS15480 and ENT638_RS00390

4. THRt2
   H+ [extracellular space] + L-Threonine [extracellular space] <-> H+ [cytosol] + L-Threonine [cytosol]
   Genes: ENT638_RS18360

5. Cob(1)alamin transport via ABC system, EC 3.6.3.33
   H2O [cytosol] + ATP [cytosol] + Cbl [extracellular space] -> ADP [cytosol] + Phosphate [cytosol] + H+ [cytosol] + Cbl [cytosol]
   Genes: ENT638_RS08990 and ENT638_RS20765 and ENT638_RS03615 and ENT638_RS08980

6. D-glucosamine transport via PEP:Pyr PTS
   Phosphoenolpyruvate [cytosol] + GLUM [extracellular space] <-> Pyruvate [cytosol] + D-Glucosamine phosphate [cytosol]
   Genes: ENT638_RS15220

7. D-fructose transport via PEP:Pyr PTS
   Phosphoenolpyruvate [cytosol] + D-Fructose [extracellular space] <-> Pyruvate [cytosol] + D-fructose-1-phosphate [cytosol]
   Genes: ENT638_RS14250 and ENT638_RS15220 and ENT638_RS14260

8. mannitol transport via PEP:Pyr PTS
   Phosphoenolpyruvate [cytosol] + D-Mannitol [extracellular space] <-> Pyruvate [cytosol] + D-mannitol-1-phosphate [cytosol]
   Genes: ENT638_RS15220 and ENT638_RS00720

9. maltose transport via PEP:Pyr PTS
   Phosphoenolpyruvate [cytosol] + Maltose [extracellular space] <-> Pyruvate [cytosol] + maltose-6-phosphate [cytosol]
   Genes: (ENT638_RS10450 and ENT638_RS00180 and ENT638_RS01300) or (ENT638_RS16695 and ENT638_RS00085 and ENT638_RS15220 and ENT638_RS09470)

10. sucrose transport via PEP:Pyr PTS
   Phosphoenolpyruvate [cytosol] + Sucrose [extracellular space] <-> Pyruvate [cytosol] + 6-Phosphosucrose [cytosol]
   Genes: ENT638_RS10455 and ENT638_RS15220

11. Galactitol transport via PEP:Pyr PTS
   Phosphoenolpyruvate [cytosol] + Dulcose [extracellular space] <-> Pyruvate [cytosol] + Galactitol 1-phosphate [cytosol]
   Genes: ENT638_RS15220

12. N-Acetyl-D-glucosamine transport via PEP:Pyr PTS
   Phosphoenolpyruvate [cytosol] + N-Acetyl-D-glucosamine [extracellular space] <-> Pyruvate [cytosol] + N-Acetyl-D-glucosamine 6-phosphate [cytosol]
   Genes: ENT638_RS06275 and ENT638_RS15220

13. arbutin transport via PEP:Pyr PTS
   Phosphoenolpyruvate [cytosol] + Ursin [extracellular space] <-> Pyruvate [cytosol] + Arbutin-6P [cytosol]
   Genes: ENT638_RS15220 and ENT638_RS20425 and ENT638_RS14145 and ENT638_RS04840

14. D-sorbitol transport via PEP:Pyr PTS
   Phosphoenolpyruvate [cytosol] + Sorbitol [extracellular space] <-> Pyruvate [cytosol] + Sorbitol 6-phosphate [cytosol]
   Genes: ENT638_RS15220

15. D-mannose transport via PEP:Pyr PTS
   Phosphoenolpyruvate [cytosol] + D-Mannose [extracellular space] <-> Pyruvate [cytosol] + D-mannose-6-phosphate [cytosol]
   Genes: ENT638_RS12315 or (ENT638_RS12310 and ENT638_RS15220 and ENT638_RS12305)

16. D-glucose transport via PEP:Pyr PTS
   D-Glucose [extracellular space] + Phosphoenolpyruvate [cytosol] <-> Pyruvate [cytosol] + D-glucose-6-phosphate [cytosol]
   Genes: (ENT638_RS05100 and ENT638_RS15225 and ENT638_RS08400) or (ENT638_RS05100 and ENT638_RS15225 and ENT638_RS15220 and ENT638_RS08400) or (ENT638_RS16695 and ENT638_RS00085 and ENT638_RS09470)

17. trehalose transport via PEP:Pyr PTS
   Phosphoenolpyruvate [cytosol] + TRHL [extracellular space] <-> Pyruvate [cytosol] + Trehalose 6-phosphate [cytosol]
   Genes: ENT638_RS15220 and ENT638_RS02310

18. ATP phosphohydrolase (glycerol-3-phosphate-importing), EC 3.6.3.20, 7.6.2.j
   H2O [cytosol] + ATP [cytosol] + Glycerol-3-phosphate [extracellular space] -> ADP [cytosol] + Phosphate [cytosol] + H+ [cytosol] + Glycerol-3-phosphate [cytosol]
   Genes: ENT638_RS19840 or ENT638_RS19855 or ENT638_RS19845 or ENT638_RS19850

19. nonpolar-amino-acid-transporting ATPase, EC 3.6.3.22
   H2O [cytosol] + ATP [cytosol] + L-Leucine [extracellular space] -> ADP [cytosol] + Phosphate [cytosol] + H+ [cytosol] + L-Leucine [cytosol]
   Genes: (ENT638_RS12845 and ENT638_RS19860) or (ENT638_RS12825 and ENT638_RS19895) or (ENT638_RS19870 and ENT638_RS12835) or (ENT638_RS12840 and ENT638_RS19865) or (ENT638_RS12830 and ENT638_RS19875) or ENT638_RS19880

20. D-gluconate transport via proton symport, reversible
   H+ [extracellular space] + GLCN [extracellular space] <-> H+ [cytosol] + GLCN [cytosol]
   Genes: ENT638_RS19715

21. Xanthosine transport via proton symport
   H+ [extracellular space] + Xanthosine [extracellular space] <-> H+ [cytosol] + Xanthosine [cytosol]
   Genes: ENT638_RS15165

22. nonpolar-amino-acid-transporting ATPase, EC 3.6.3.22
   H2O [cytosol] + ATP [cytosol] + L-Methionine [extracellular space] -> ADP [cytosol] + Phosphate [cytosol] + L-Methionine [cytosol] + H+ [cytosol]
   Genes: ENT638_RS05050 and ENT638_RS03800 and ENT638_RS09185 and ENT638_RS03805 and ENT638_RS00240 and ENT638_RS09190 and ENT638_RS05040

23. ATP phosphohydrolase (polar-amino-acid-importing), EC 3.6.3.21
   H2O [cytosol] + ATP [cytosol] + L-Histidine [extracellular space] -> ADP [cytosol] + Phosphate [cytosol] + H+ [cytosol] + L-Histidine [cytosol]
   Genes: ENT638_RS14725 or ENT638_RS14720 or ENT638_RS14710 or ENT638_RS14715

24. ethanesulfonate transport via ABC system
   H2O [cytosol] + ATP [cytosol] + ethanesulfonate [extracellular space] -> ADP [cytosol] + Phosphate [cytosol] + H+ [cytosol] + ethanesulfonate [cytosol]
   Genes: ENT638_RS07590 and ENT638_RS07585 and ENT638_RS07600

25. ATP phosphohydrolase (taurine-importing), EC 3.6.3.36, 3.A.1.17.-
   H2O [cytosol] + ATP [cytosol] + Taurine [extracellular space] -> ADP [cytosol] + Phosphate [cytosol] + H+ [cytosol] + Taurine [cytosol]
   Genes: (ENT638_RS07590 and ENT638_RS07600 and ENT638_RS07585) or ENT638_RS04365 or ENT638_RS04360 or ENT638_RS04370

26. 2-dehydro-3-deoxy-D-gluconate transport via proton symport, reversible
   H+ [extracellular space] + 2-keto-3-deoxygluconate [extracellular space] <-> H+ [cytosol] + 2-keto-3-deoxygluconate [cytosol]
   Genes: ENT638_RS01665

27. spermidine transport via ABC system, EC 3.6.3.31
   H2O [cytosol] + ATP [cytosol] + Spermidine [extracellular space] -> ADP [cytosol] + Phosphate [cytosol] + H+ [cytosol] + Spermidine [cytosol]
   Genes: ENT638_RS10985 and ENT638_RS10990 and ENT638_RS07185 and ENT638_RS10975 and ENT638_RS07175 and ENT638_RS08515 and ENT638_RS07180 and ENT638_RS08510 and ENT638_RS08505 and ENT638_RS10980 and ENT638_RS08500

28. Pantothenate sodium symporter
   PAN [extracellular space] + Na+ [extracellular space] <-> PAN [cytosol] + Na+ [cytosol]
   Genes: ENT638_RS19035

29. D-methionine transport via ABC system, EC 7.4.2.j
   H2O [cytosol] + ATP [cytosol] + D-Methionine [extracellular space] -> ADP [cytosol] + Phosphate [cytosol] + H+ [cytosol] + D-Methionine [cytosol]
   Genes: ENT638_RS05050 and ENT638_RS03800 and ENT638_RS09185 and ENT638_RS03805 and ENT638_RS00240 and ENT638_RS09190 and ENT638_RS05040

30. L-asparate transport via proton symport (3 H)
   L-Aspartate [extracellular space] + 3 H+ [extracellular space] <-> L-Aspartate [cytosol] + 3 H+ [cytosol]
   Genes: ENT638_RS01725

31. Aspartate transport via proton symport (2 H)
   L-Aspartate [extracellular space] + 2 H+ [extracellular space] <-> L-Aspartate [cytosol] + 2 H+ [cytosol]
   Genes: ENT638_RS20205

32. ATP phosphohydrolase (polar-amino-acid-importing), EC 3.6.3.21
   H2O [cytosol] + ATP [cytosol] + L-Lysine [extracellular space] -> ADP [cytosol] + Phosphate [cytosol] + L-Lysine [cytosol] + H+ [cytosol]
   Genes: ENT638_RS10200 and ENT638_RS14730

33. putrescine transport via ABC system, EC 3.6.3.31
   H2O [cytosol] + ATP [cytosol] + Putrescine [extracellular space] -> ADP [cytosol] + Phosphate [cytosol] + H+ [cytosol] + Putrescine [cytosol]
   Genes: ENT638_RS10985 and ENT638_RS10990 and ENT638_RS07185 and ENT638_RS10975 and ENT638_RS07175 and ENT638_RS08515 and ENT638_RS07180 and ENT638_RS08510 and ENT638_RS08505 and ENT638_RS10980 and ENT638_RS08500

34. putrescine/ornithine antiporter
   Ornithine [cytosol] + Putrescine [extracellular space] <-> Ornithine [extracellular space] + Putrescine [cytosol]
   Genes: ENT638_RS06325

35. ornithine transport via ABC system, EC 3.6.3.21
   H2O [cytosol] + ATP [cytosol] + Ornithine [extracellular space] -> ADP [cytosol] + Phosphate [cytosol] + Ornithine [cytosol] + H+ [cytosol]
   Genes: ENT638_RS10200 and ENT638_RS14730

36. arginine/ornithine antiporter
   L-Arginine [extracellular space] + Ornithine [cytosol] <-> L-Arginine [cytosol] + Ornithine [extracellular space]
   Genes: ENT638_RS09570 and ENT638_RS02360

37. D-glucuronate transport via proton symport, reversible, EC 2.A.1.14.-
   H+ [extracellular space] + Glucuronate [extracellular space] <-> H+ [cytosol] + Glucuronate [cytosol]
   Genes: ENT638_RS06895 and ENT638_RS18280

38. 3-phenylpropionate transport via proton symport, reversible
   H+ [extracellular space] + Phenylpropanoate [extracellular space] <-> H+ [cytosol] + Phenylpropanoate [cytosol]
   Genes: ENT638_RS15665

39. L-arabinose transport via ABC system
   H2O [cytosol] + ATP [cytosol] + L-Arabinose [extracellular space] -> ADP [cytosol] + Phosphate [cytosol] + H+ [cytosol] + L-Arabinose [cytosol]
   Genes: ENT638_RS11130 or ENT638_RS12755 or ENT638_RS12750 or ENT638_RS12745

40. ATP phosphohydrolase (disaccharide-importing), EC 3.6.3.18
   H2O [cytosol] + ATP [cytosol] + Amylotriose [extracellular space] -> ADP [cytosol] + Phosphate [cytosol] + H+ [cytosol] + Amylotriose [cytosol]
   Genes: (ENT638_RS10450 and ENT638_RS00180 and ENT638_RS01300) or (ENT638_RS01295 and ENT638_RS01290 and ENT638_RS01285 and ENT638_RS01280)

41. D-galacturonate transport via proton symport, reversible, EC 2.A.1.14.-
   H+ [extracellular space] + D-Galacturonate [extracellular space] <-> H+ [cytosol] + D-Galacturonate [cytosol]
   Genes: ENT638_RS06895 and ENT638_RS18280

42. Fumarate transport via proton symport (2 H)
   2 H+ [extracellular space] + Fumarate [extracellular space] <-> 2 H+ [cytosol] + Fumarate [cytosol]
   Genes: ENT638_RS20205

43. ATP phosphohydrolase (polar-amino-acid-importing), EC 3.6.3.21
   H2O [cytosol] + ATP [cytosol] + L-Aspartate [extracellular space] -> ADP [cytosol] + Phosphate [cytosol] + L-Aspartate [cytosol] + H+ [cytosol]
   Genes: ENT638_RS06175 and ENT638_RS06180 and ENT638_RS06170 and ENT638_RS19090 and ENT638_RS06165

44. Maltose-ABC transport, EC 3.6.3.18, 3.6.3.19, 3.A.1.1.-
   H2O [cytosol] + ATP [cytosol] + Maltose [extracellular space] -> ADP [cytosol] + Phosphate [cytosol] + H+ [cytosol] + Maltose [cytosol]
   Genes: (ENT638_RS01300 and ENT638_RS00180 and ENT638_RS10450) or ENT638_RS01295 or ENT638_RS11130 or (ENT638_RS01290 and ENT638_RS01285 and ENT638_RS01280)

45. ATP phosphohydrolase (polar-amino-acid-importing), EC 3.6.3.21
   H2O [cytosol] + ATP [cytosol] + L-Glutamate [extracellular space] -> ADP [cytosol] + Phosphate [cytosol] + L-Glutamate [cytosol] + H+ [cytosol]
   Genes: ENT638_RS06170 and ENT638_RS06175 and ENT638_RS06180 and ENT638_RS19090 and ENT638_RS06165

46. Isethionate transport via ABC system
   H2O [cytosol] + ATP [cytosol] + Isethionate [extracellular space] -> ADP [cytosol] + Phosphate [cytosol] + H+ [cytosol] + Isethionate [cytosol]
   Genes: ENT638_RS07590 and ENT638_RS07585 and ENT638_RS07600

47. butanesulfonate transport via ABC system
   H2O [cytosol] + ATP [cytosol] + butanesulfonate [extracellular space] -> ADP [cytosol] + Phosphate [cytosol] + H+ [cytosol] + butanesulfonate [cytosol]
   Genes: ENT638_RS07590 and ENT638_RS07585 and ENT638_RS07600

48. Glycine betaine transport via ABC system, EC 3.A.1.12.-
   H2O [cytosol] + ATP [cytosol] + BET [extracellular space] -> ADP [cytosol] + Phosphate [cytosol] + H+ [cytosol] + BET [cytosol]
   Genes: (ENT638_RS09950 and ENT638_RS16300) or ENT638_RS16310

49. D-galactarte transport via proton symport, reversible, EC 2.A.3.1.-
   H+ [extracellular space] + D-Mucic acid [extracellular space] <-> H+ [cytosol] + D-Mucic acid [cytosol]
   Genes: (ENT638_RS18390 and ENT638_RS16750) or ENT638_RS18390

50. Malate transport via proton symport (2 H)
   2 H+ [extracellular space] + L-Malate [extracellular space] <-> 2 H+ [cytosol] + L-Malate [cytosol]
   Genes: ENT638_RS20205

51. formate transport in via proton symport
   Formate [extracellular space] + H+ [extracellular space] <-> Formate [cytosol] + H+ [cytosol]
   Genes: ENT638_RS07445

52. nonpolar-amino-acid-transporting ATPase, EC 3.6.3.22
   H2O [cytosol] + ATP [cytosol] + L-Proline [extracellular space] -> ADP [cytosol] + Phosphate [cytosol] + H+ [cytosol] + L-Proline [cytosol]
   Genes: (ENT638_RS09950 and ENT638_RS16300) or ENT638_RS16310

53. manganese transport in via proton symport, EC 2.A.55.-.-
   Mn2+ [extracellular space] + H+ [extracellular space] -> Mn2+ [cytosol] + H+ [cytosol]
   Genes: ENT638_RS15100

54. ATP phosphohydrolase (polar-amino-acid-importing), EC 3.6.3.21, 3.A.1.3.-
   H2O [cytosol] + ATP [cytosol] + L-Arginine [extracellular space] -> ADP [cytosol] + Phosphate [cytosol] + L-Arginine [cytosol] + H+ [cytosol]
   Genes: ENT638_RS07220 or ENT638_RS07210 or ENT638_RS07230 or ENT638_RS07215

55. monosaccharide-transporting ATPase, EC 3.6.3.17
   H2O [cytosol] + ATP [cytosol] + D-Ribose [extracellular space] -> ADP [cytosol] + Phosphate [cytosol] + H+ [cytosol] + D-Ribose [cytosol]
   Genes: ENT638_RS21240 and ENT638_RS05945 and ENT638_RS05950 and ENT638_RS21255 and ENT638_RS21245 and ENT638_RS21250

56. sulfoacetate transport via ABC system
   H2O [cytosol] + ATP [cytosol] + Sulfoacetate [extracellular space] -> ADP [cytosol] + Phosphate [cytosol] + H+ [cytosol] + Sulfoacetate [cytosol]
   Genes: ENT638_RS07590 and ENT638_RS07600 and ENT638_RS07585

57. maltohexaose transport via ABC system
   H2O [cytosol] + ATP [cytosol] + Maltohexaose [extracellular space] -> ADP [cytosol] + Phosphate [cytosol] + H+ [cytosol] + Maltohexaose [cytosol]
   Genes: (ENT638_RS01300 and ENT638_RS00180 and ENT638_RS10450) or ENT638_RS01285 or ENT638_RS01280 or ENT638_RS01295 or ENT638_RS01290

58. nonpolar-amino-acid-transporting ATPase, EC 3.6.3.22
   H2O [cytosol] + ATP [cytosol] + L-Isoleucine [extracellular space] -> ADP [cytosol] + Phosphate [cytosol] + H+ [cytosol] + L-Isoleucine [cytosol]
   Genes: (ENT638_RS12845 and ENT638_RS19860) or (ENT638_RS12825 and ENT638_RS19895) or (ENT638_RS19870 and ENT638_RS12835) or (ENT638_RS12840 and ENT638_RS19865) or (ENT638_RS12830 and ENT638_RS19875)

59. methanesulfonate transport via ABC system
   H2O [cytosol] + ATP [cytosol] + methanesulfonate [extracellular space] -> ADP [cytosol] + Phosphate [cytosol] + H+ [cytosol] + methanesulfonate [cytosol]
   Genes: ENT638_RS07590 and ENT638_RS07585 and ENT638_RS07600

60. ATP phosphohydrolase (polar-amino-acid-importing), EC 3.6.3.21, 7.4.2.1
   H2O [cytosol] + ATP [cytosol] + L-Glutamine [extracellular space] -> ADP [cytosol] + Phosphate [cytosol] + L-Glutamine [cytosol] + H+ [cytosol]
   Genes: ENT638_RS06810 and ENT638_RS06820 and ENT638_RS10780 and ENT638_RS06815

61. nonpolar-amino-acid-transporting ATPase, EC 3.6.3.22
   H2O [cytosol] + ATP [cytosol] + L-Valine [extracellular space] -> ADP [cytosol] + Phosphate [cytosol] + H+ [cytosol] + L-Valine [cytosol]
   Genes: (ENT638_RS12845 and ENT638_RS19860) or (ENT638_RS12825 and ENT638_RS19895) or (ENT638_RS19870 and ENT638_RS12835) or (ENT638_RS12840 and ENT638_RS19865) or (ENT638_RS12830 and ENT638_RS19875)

62. Lactose transport via proton symport
   H+ [extracellular space] + LACT [extracellular space] <-> H+ [cytosol] + LACT [cytosol]
   Genes: ENT638_RS21045

63. L-rhamnose transport via proton symport
   H+ [extracellular space] + L-Rhamnose [extracellular space] <-> H+ [cytosol] + L-Rhamnose [cytosol]
   Genes: ENT638_RS20985

64. thiamine transport via ABC system, EC 7.6.2.p
   H2O [cytosol] + ATP [cytosol] + Thiamin [extracellular space] -> ADP [cytosol] + Phosphate [cytosol] + H+ [cytosol] + Thiamin [cytosol]
   Genes: ENT638_RS03195 and ENT638_RS03205 and ENT638_RS03200

65. D-Glucose-ABC transport, EC 7.5.2.-
   H2O [cytosol] + ATP [cytosol] + D-Glucose [extracellular space] -> ADP [cytosol] + Phosphate [cytosol] + D-Glucose [cytosol] + H+ [cytosol]
   Genes: ENT638_RS11130

66. Succintate transport via proton symport (3 H)
   Succinate [extracellular space] + 3 H+ [extracellular space] <-> Succinate [cytosol] + 3 H+ [cytosol]
   Genes: ENT638_RS01725

67. succinate transport via proton symport (2 H)
   Succinate [extracellular space] + 2 H+ [extracellular space] <-> Succinate [cytosol] + 2 H+ [cytosol]
   Genes: ENT638_RS20205

68. Citrate transport via succinate antiport
   Succinate [cytosol] + Citrate [extracellular space] <-> Succinate [extracellular space] + Citrate [cytosol]
   Genes: ENT638_RS13190

Subsystem: Transport, Inner Membrane